Pathway: Fructose and mannose metabolism - Petroclostridium sp. X23
KEGG pathway petr00051
Organism: Petroclostridium sp. X23 (Prokaryotes > Bacteria > Clostridia > Petroclostridium)
Genes are placed on KEGG's reference pathway by orthology. The organism may not use every step.
Class: Metabolism > Carbohydrate metabolism

GDP-Man biosynthesis, Man => GDP-Man (module M01015, partly present)
1. D-Mannose => D-Mannose 6-phosphate. Reaction R01326. No gene is listed for this step.
2. D-Mannose 6-phosphate <=> D-Mannose 1-phosphate (R01818, EC 5.4.2.8). Catalysed by mannose-1-phosphate guanylyltransferase / phosphomannomutase: QKW49_24290.
3. D-Mannose 1-phosphate => GDP-mannose. GTP + D-Mannose 1-phosphate <=> Diphosphate + GDP-mannose (R00885, EC 2.7.7.13). Catalysed by mannose-1-phosphate guanylyltransferase / phosphomannomutase: QKW49_24290.

Further reactions
- D-Fructose => D-Fructose 6-phosphate. ATP + D-Fructose <=> ADP + D-Fructose 6-phosphate (R00760, EC 2.7.1.4). Catalysed by fructokinase: QKW49_06285, QKW49_20065.
- D-Fructose 6-phosphate => D-Fructose 1,6-bisphosphate. ATP + D-Fructose 6-phosphate <=> ADP + D-Fructose 1,6-bisphosphate (R00756, EC 2.7.1.11). Catalysed by 6-phosphofructokinase 1: QKW49_05780, pfkA (QKW49_07040); ATP-dependent phosphofructokinase / diphosphate-dependent phosphofructokinase: QKW49_13385, QKW49_14295, QKW49_14525.
- D-Fructose 1,6-bisphosphate => D-Fructose 6-phosphate. D-Fructose 1,6-bisphosphate + H2O <=> D-Fructose 6-phosphate + Orthophosphate (R00762, EC 3.1.3.11). Catalysed by fructose-1,6-bisphosphatase II: glpX (QKW49_12625).
- D-Fructose 6-phosphate <=> D-Fructose 1,6-bisphosphate. Diphosphate + D-Fructose 6-phosphate <=> Orthophosphate + D-Fructose 1,6-bisphosphate (R00764, EC 2.7.1.90). Catalysed by ATP-dependent phosphofructokinase / diphosphate-dependent phosphofructokinase: QKW49_13385, QKW49_14295, QKW49_14525.
- D-Fructose 1,6-bisphosphate <=> D-Glyceraldehyde 3-phosphate. D-Fructose 1,6-bisphosphate <=> Glycerone phosphate + D-Glyceraldehyde 3-phosphate (R01068, EC 4.1.2.13). Catalysed by fructose-bisphosphate aldolase, class II: QKW49_07345, QKW49_09395, QKW49_09420, QKW49_13370, QKW49_14825, QKW49_17155, fba (QKW49_21860).
- D-Glyceraldehyde 3-phosphate <=> Glycerone phosphate (R01015, EC 5.3.1.1). Catalysed by triosephosphate isomerase (TIM): QKW49_09065, tpiA (QKW49_09490), QKW49_13380.
- D-Fructose 1-phosphate <=> Glycerone phosphate + D-Glyceraldehyde (R02568, EC 4.1.2.13). Catalysed by fructose-bisphosphate aldolase, class II: QKW49_07345, QKW49_09395, QKW49_09420, QKW49_13370, QKW49_14825, QKW49_17155, fba.
- D-Fructose 1-phosphate => D-Fructose 1,6-bisphosphate. ATP + D-Fructose 1-phosphate <=> ADP + D-Fructose 1,6-bisphosphate (R13203, EC 2.7.1.56). Catalysed by 1-phosphofructokinase: pfkB (QKW49_17985).
- D-Fructose => D-Fructose 1-phosphate. Protein N(pi)-phospho-L-histidine + D-Fructose <=> Protein histidine + D-Fructose 1-phosphate (R03232, EC 2.7.1.202). Catalysed by fructose PTS system EIIA component: QKW49_17995; fructose PTS system EIIBC or EIIC component: QKW49_17990.
- D-Mannose => D-Mannose 6-phosphate. Protein N(pi)-phospho-L-histidine + D-Mannose <=> Protein histidine + D-Mannose 6-phosphate (R02630, EC 2.7.1.191). Catalysed by mannose PTS system EIIA component: QKW49_07360.
- L-Rhamnulose => L-Rhamnulose 1-phosphate. ATP + L-Rhamnulose <=> ADP + L-Rhamnulose 1-phosphate (R03014, EC 2.7.1.5). Catalysed by rhamnulokinase: QKW49_19995.
- D-Sorbitol <=> D-Fructose. D-Sorbitol + NAD+ <=> D-Fructose + NADH + H+ (R00875, EC 1.1.1.14). Catalysed by L-iditol 2-dehydrogenase: QKW49_00930, QKW49_11505, QKW49_11570, QKW49_13125, QKW49_13305, QKW49_14320, QKW49_25365.
- L-Fucose <=> L-Fuculose (R03163, EC 5.3.1.25, 5.3.1.3). Catalysed by L-fucose/D-arabinose isomerase: QKW49_19800, QKW49_22585.
- L-Fuculose 1-phosphate => (S)-Lactaldehyde + Glycerone phosphate. L-Fuculose 1-phosphate <=> Glycerone phosphate + (S)-Lactaldehyde (R02262, EC 4.1.2.17). Catalysed by L-fuculose-phosphate aldolase: QKW49_19980.
- D-Allose 6-phosphate <=> D-Allulose 6-phosphate (R09030, EC 5.3.1.6). Catalysed by ribose 5-phosphate isomerase B: QKW49_06315, QKW49_09000, QKW49_25005.
- alpha-L-Fucopyranose <=> beta-L-Fucopyranose (R10764, EC 5.1.3.29). Catalysed by L-fucose mutarotase: QKW49_19805.

Other genes on the map
- tpiA (QKW49_08465): triose-phosphate isomerase [K00927; EC 2.7.2.3]
- rpiB (QKW49_10580): ribose 5-phosphate isomerase
- rpiB (QKW49_14900): ribose 5-phosphate isomerase
- rpiB (QKW49_17245): ribose 5-phosphate isomerase
